# Purine metabolism - Polycladomyces abyssicola
KEGG pathway pabs00230
Organism: Polycladomyces abyssicola (Prokaryotes > Bacteria > Bacilli > Polycladomyces)
Projected from a reference pathway through KEGG orthologs, so not all of it need apply to this organism.
Class: Metabolism > Nucleotide metabolism

## De novo purine biosynthesis, PRPP + glutamine => IMP (module M00048, complete in this genome)
1) 5-Phospho-alpha-D-ribose 1-diphosphate + L-Glutamine => 5-Phosphoribosylamine. 5-Phosphoribosylamine + Diphosphate + L-Glutamate <=> L-Glutamine + 5-Phospho-alpha-D-ribose 1-diphosphate + H2O (R01072, EC 2.4.2.14). Catalysed by amidophosphoribosyltransferase: purF (JIR001_03530).
2) 5-Phosphoribosylamine => 5'-Phosphoribosylglycinamide. ATP + 5-Phosphoribosylamine + Glycine <=> ADP + Orthophosphate + 5'-Phosphoribosylglycinamide (R04144, EC 6.3.4.13). Catalysed by phosphoribosylamine---glycine ligase: purD (JIR001_03580).
3) 5'-Phosphoribosylglycinamide => 5'-Phosphoribosyl-N-formylglycinamide. 10-Formyltetrahydrofolate + 5'-Phosphoribosylglycinamide <=> Tetrahydrofolate + 5'-Phosphoribosyl-N-formylglycinamide (R04325, EC 2.1.2.2). Catalysed by phosphoribosylglycinamide formyltransferase 1: purN (JIR001_03550).
4) 5'-Phosphoribosyl-N-formylglycinamide => 2-(Formamido)-N1-(5'-phosphoribosyl)acetamidine. ATP + 5'-Phosphoribosyl-N-formylglycinamide + L-Glutamine + H2O <=> ADP + Orthophosphate + 2-(Formamido)-N1-(5'-phosphoribosyl)acetamidine + L-Glutamate (R04463, EC 6.3.5.3). Catalysed by phosphoribosylformylglycinamidine synthase subunit PurS: purS (JIR001_03500); phosphoribosylformylglycinamidine synthase subunit PurQ / glutaminase: purQ (JIR001_03510); phosphoribosylformylglycinamidine synthase subunit PurL: purL (JIR001_03520).
5) 2-(Formamido)-N1-(5'-phosphoribosyl)acetamidine => Aminoimidazole ribotide. ATP + 2-(Formamido)-N1-(5'-phosphoribosyl)acetamidine <=> ADP + Orthophosphate + Aminoimidazole ribotide (R04208, EC 6.3.3.1). Catalysed by phosphoribosylformylglycinamidine cyclo-ligase: purM (JIR001_03540).
6) Aminoimidazole ribotide => 5-Carboxyamino-1-(5-phospho-D-ribosyl)imidazole. ATP + Aminoimidazole ribotide + HCO3- <=> ADP + Orthophosphate + 5-Carboxyamino-1-(5-phospho-D-ribosyl)imidazole (R07404, EC 6.3.4.18). Catalysed by 5-(carboxyamino)imidazole ribonucleotide synthase: purK (JIR001_03470).
7) 5-Carboxyamino-1-(5-phospho-D-ribosyl)imidazole <=> 1-(5-Phospho-D-ribosyl)-5-amino-4-imidazolecarboxylate (R07405, EC 5.4.99.18). Catalysed by 5-(carboxyamino)imidazole ribonucleotide mutase: purE (JIR001_03460).
8) 1-(5-Phospho-D-ribosyl)-5-amino-4-imidazolecarboxylate <=> 1-(5'-Phosphoribosyl)-5-amino-4-(N-succinocarboxamide)-imidazole. ATP + 1-(5-Phospho-D-ribosyl)-5-amino-4-imidazolecarboxylate + L-Aspartate <=> ADP + Orthophosphate + 1-(5'-Phosphoribosyl)-5-amino-4-(N-succinocarboxamide)-imidazole (R04591, EC 6.3.2.6). Catalysed by phosphoribosylaminoimidazole-succinocarboxamide synthase: purC (JIR001_03490).
9) 1-(5'-Phosphoribosyl)-5-amino-4-(N-succinocarboxamide)-imidazole <=> 1-(5'-Phosphoribosyl)-5-amino-4-imidazolecarboxamide. 1-(5'-Phosphoribosyl)-5-amino-4-(N-succinocarboxamide)-imidazole <=> Fumarate + 1-(5'-Phosphoribosyl)-5-amino-4-imidazolecarboxamide (R04559, EC 4.3.2.2). Catalysed by adenylosuccinate lyase: purB (JIR001_03480).
10) 1-(5'-Phosphoribosyl)-5-amino-4-imidazolecarboxamide => 1-(5'-Phosphoribosyl)-5-formamido-4-imidazolecarboxamide. 10-Formyltetrahydrofolate + 1-(5'-Phosphoribosyl)-5-amino-4-imidazolecarboxamide <=> Tetrahydrofolate + 1-(5'-Phosphoribosyl)-5-formamido-4-imidazolecarboxamide (R04560, EC 2.1.2.3). Catalysed by phosphoribosylaminoimidazolecarboxamide formyltransferase / IMP cyclohydrolase: purH (JIR001_03560).
11) 1-(5'-Phosphoribosyl)-5-formamido-4-imidazolecarboxamide <=> IMP. IMP + H2O <=> 1-(5'-Phosphoribosyl)-5-formamido-4-imidazolecarboxamide (R01127, EC 3.5.4.10). Catalysed by phosphoribosylaminoimidazolecarboxamide formyltransferase / IMP cyclohydrolase: purH.

## Guanine ribonucleotide biosynthesis, IMP => GDP,GTP (module M00050, complete in this genome)
1) IMP => Xanthosine 5'-phosphate. IMP + NAD+ + H2O <=> Xanthosine 5'-phosphate + NADH + H+ (R01130, EC 1.1.1.205). Catalysed by IMP dehydrogenase: guaB (JIR001_00100).
2) Xanthosine 5'-phosphate => GMP. ATP + Xanthosine 5'-phosphate + Ammonia <=> AMP + Diphosphate + GMP (R01230, EC 6.3.5.2). Catalysed by GMP synthase (glutamine-hydrolysing): guaA (JIR001_03440). Alternatively: ATP + Xanthosine 5'-phosphate + L-Glutamine + H2O <=> AMP + Diphosphate + GMP + L-Glutamate (R01231, EC 6.3.5.2). Catalysed by GMP synthase (glutamine-hydrolysing): guaA.
3) GMP <=> GDP. ATP + GMP <=> ADP + GDP (R00332, EC 2.7.4.8). Catalysed by guanylate kinase: gmk (JIR001_19800).
4) GDP <=> GTP. ATP + GDP <=> ADP + GTP (R00330, EC 2.7.4.6). Catalysed by nucleoside-diphosphate kinase: ndk (JIR001_15700).

## Adenine ribonucleotide biosynthesis, IMP => ADP,ATP (module M00049, complete in this genome)
1) IMP => N6-(1,2-Dicarboxyethyl)-AMP. GTP + IMP + L-Aspartate <=> GDP + Orthophosphate + N6-(1,2-Dicarboxyethyl)-AMP (R01135, EC 6.3.4.4). Catalysed by adenylosuccinate synthase: purA (JIR001_31700).
2) N6-(1,2-Dicarboxyethyl)-AMP => AMP. N6-(1,2-Dicarboxyethyl)-AMP <=> Fumarate + AMP (R01083, EC 4.3.2.2). Catalysed by adenylosuccinate lyase: purB.
3) AMP <=> ADP. ATP + AMP <=> 2 ADP (R00127, EC 2.7.4.3). Catalysed by adenylate kinase: adk (JIR001_01960).
4) ADP <=> ATP. ATP + NDP <=> ADP + Nucleoside triphosphate (R00331, EC 2.7.4.6). Catalysed by nucleoside-diphosphate kinase: ndk.

## Deoxyribonucleotide biosynthesis, ADP/GDP/CDP/UDP => dATP/dGTP/dCTP/dUTP (module M00053, complete in this genome)
1) ADP => dADP. dADP + Thioredoxin disulfide + H2O <=> Thioredoxin + ADP (R02017, EC 1.17.4.1). Catalysed by ribonucleoside-diphosphate reductase alpha chain: JIR001_12820, nrdE (JIR001_25090); ribonucleoside-diphosphate reductase beta chain: nrdF (JIR001_25080).
2) dADP <=> dATP. ATP + dADP <=> ADP + dATP (R01137, EC 2.7.4.6). Catalysed by nucleoside-diphosphate kinase: ndk.
3) New starting compound: GDP => dGDP. dGDP + Thioredoxin disulfide + H2O <=> GDP + Thioredoxin (R02019, EC 1.17.4.1). Catalysed by ribonucleoside-diphosphate reductase alpha chain: JIR001_12820, nrdE; ribonucleoside-diphosphate reductase beta chain: nrdF.
4) dGDP <=> dGTP. ATP + dGDP <=> ADP + dGTP (R01857, EC 2.7.4.6). Catalysed by nucleoside-diphosphate kinase: ndk.
5) New starting compound: CDP => dCDP. dCDP + Thioredoxin disulfide + H2O <=> Thioredoxin + CDP (R02024, EC 1.17.4.1). Catalysed by ribonucleoside-diphosphate reductase alpha chain: JIR001_12820, nrdE; ribonucleoside-diphosphate reductase beta chain: nrdF.
6) dCDP => dCTP. ATP + dCDP <=> ADP + dCTP (R02326, EC 2.7.4.6). Catalysed by nucleoside-diphosphate kinase: ndk.
7) New starting compound: UDP => dUDP. dUDP + Thioredoxin disulfide + H2O <=> Thioredoxin + UDP (R02018, EC 1.17.4.1). Catalysed by ribonucleoside-diphosphate reductase alpha chain: JIR001_12820, nrdE; ribonucleoside-diphosphate reductase beta chain: nrdF.
8) dUDP => dUTP. ATP + dUDP <=> ADP + dUTP (R02331, EC 2.7.4.6). Catalysed by nucleoside-diphosphate kinase: ndk.

## Adenine ribonucleotide degradation, AMP => Urate (module M00958, partly present)
1) AMP => IMP. Reaction R00181. No gene is listed for this step.
2) IMP => Inosine. IMP + H2O <=> Inosine + Orthophosphate (R01126, EC 3.1.3.5). Catalysed by 5'-nucleotidase: JIR001_04320, yunD (JIR001_05940).
3) From the substrate of step 1: AMP => Adenosine. AMP + H2O <=> Adenosine + Orthophosphate (R00183, EC 3.1.3.5). Catalysed by 5'-nucleotidase: JIR001_04320, yunD.
4) Adenosine => Inosine. Adenosine + H2O <=> Inosine + Ammonia (R01560, EC 3.5.4.4). Catalysed by purine-nucleoside/S-methyl-5'-thioadenosine phosphorylase / adenosine deaminase: JIR001_20220.
5) Inosine <=> Hypoxanthine. Inosine + Orthophosphate <=> Hypoxanthine + alpha-D-Ribose 1-phosphate (R01863, EC 2.4.2.1). Catalysed by purine-nucleoside phosphorylase: deoD (JIR001_14590), punA (JIR001_14600); purine-nucleoside/S-methyl-5'-thioadenosine phosphorylase / adenosine deaminase: JIR001_20220.
6) Hypoxanthine => Xanthine. Reaction R01768 or R01769. No gene is listed for this step.
7) Xanthine => Urate. Reaction R02103 or R02107. No gene is listed for this step.

## Guanine ribonucleotide degradation, GMP => Urate (module M00959, partly present)
1) GMP => Guanosine. GMP + H2O <=> Guanosine + Orthophosphate (R01227, EC 3.1.3.5). Catalysed by 5'-nucleotidase: JIR001_04320, yunD.
2) Guanosine <=> Guanine. Guanosine + Orthophosphate <=> Guanine + alpha-D-Ribose 1-phosphate (R02147, EC 2.4.2.1). Catalysed by purine-nucleoside phosphorylase: deoD, punA; purine-nucleoside/S-methyl-5'-thioadenosine phosphorylase / adenosine deaminase: JIR001_20220.
3) Guanine => Xanthine. Reaction R01676. No gene is listed for this step.
4) Xanthine => Urate. Reaction R02103 or R02107. No gene is listed for this step.

## Further reactions
  D-Ribose 5-phosphate => 5-Phospho-alpha-D-ribose 1-diphosphate. ATP + D-Ribose 5-phosphate <=> AMP + 5-Phospho-alpha-D-ribose 1-diphosphate (R01049, EC 2.7.6.1). Catalysed by ribose-phosphate pyrophosphokinase: prs_2 (JIR001_29060), prs_1 (JIR001_00670).
  1-(5'-Phosphoribosyl)-5-amino-4-imidazolecarboxamide <=> 5-Amino-4-imidazolecarboxyamide. 1-(5'-Phosphoribosyl)-5-amino-4-imidazolecarboxamide + Diphosphate <=> 5-Amino-4-imidazolecarboxyamide + 5-Phospho-alpha-D-ribose 1-diphosphate (R04378, EC 2.4.2.7). Catalysed by adenine phosphoribosyltransferase: JIR001_11340.
  Adenine => Hypoxanthine. Adenine + H2O <=> Hypoxanthine + Ammonia (R01244, EC 3.5.4.2). Catalysed by adenine deaminase: ade (JIR001_03950).
  Hypoxanthine => IMP. IMP + Diphosphate <=> Hypoxanthine + 5-Phospho-alpha-D-ribose 1-diphosphate (R01132, EC 2.4.2.8). Catalysed by hypoxanthine phosphoribosyltransferase: hprT (JIR001_00850).
  Adenine <=> Deoxyadenosine. Deoxyadenosine + Orthophosphate <=> Adenine + 2-Deoxy-D-ribose 1-phosphate (R02557, EC 2.4.2.1). Catalysed by purine-nucleoside phosphorylase: deoD, punA.
  dAMP <=> dADP. ATP + dAMP <=> ADP + dADP (R01547, EC 2.7.4.3). Catalysed by adenylate kinase: adk.
  dAMP <=> Deoxyadenosine. dAMP + H2O <=> Deoxyadenosine + Orthophosphate (R02088, EC 3.1.3.5, 3.1.3.89). Catalysed by 5'-nucleotidase: JIR001_04320, yunD; 5'-deoxynucleotidase: JIR001_27560.
  Deoxyinosine <=> Hypoxanthine. Deoxyinosine + Orthophosphate <=> Hypoxanthine + 2-Deoxy-D-ribose 1-phosphate (R02748, EC 2.4.2.1). Catalysed by purine-nucleoside phosphorylase: deoD, punA.
  AMP <=> Adenine. AMP + Diphosphate <=> Adenine + 5-Phospho-alpha-D-ribose 1-diphosphate (R00190, EC 2.4.2.7). Catalysed by adenine phosphoribosyltransferase: JIR001_11340.
  Adenosine <=> Adenine. Adenosine + Orthophosphate <=> Adenine + alpha-D-Ribose 1-phosphate (R01561, EC 2.4.2.1). Catalysed by purine-nucleoside phosphorylase: deoD, punA; purine-nucleoside/S-methyl-5'-thioadenosine phosphorylase / adenosine deaminase: JIR001_20220.
  Xanthine => Xanthosine 5'-phosphate. Xanthosine 5'-phosphate + Diphosphate <=> Xanthine + 5-Phospho-alpha-D-ribose 1-diphosphate (R02142, EC 2.4.2.8). Catalysed by hypoxanthine phosphoribosyltransferase: hprT.
  Xanthosine 5'-phosphate => Xanthosine. Xanthosine 5'-phosphate + H2O <=> Xanthosine + Orthophosphate (R02719, EC 3.1.3.5). Catalysed by 5'-nucleotidase: JIR001_04320, yunD.
  Xanthosine <=> Xanthine. Xanthosine + Orthophosphate <=> Xanthine + alpha-D-Ribose 1-phosphate (R02297, EC 2.4.2.1). Catalysed by purine-nucleoside phosphorylase: deoD, punA.
  Guanine => GMP. GMP + Diphosphate <=> Guanine + 5-Phospho-alpha-D-ribose 1-diphosphate (R01229, EC 2.4.2.8). Catalysed by hypoxanthine phosphoribosyltransferase: hprT.
  dGTP => dGMP. dGTP + H2O <=> dGMP + Diphosphate (R01855, EC 3.6.1.-). Catalysed by XTP/dITP diphosphohydrolase: JIR001_09880, JIR001_29170.
  dGMP <=> Deoxyguanosine. dGMP + H2O <=> Deoxyguanosine + Orthophosphate (R01968, EC 3.1.3.5, 3.1.3.89). Catalysed by 5'-nucleotidase: JIR001_04320, yunD; 5'-deoxynucleotidase: JIR001_27560.
  dGMP <=> dGDP. ATP + dGMP <=> ADP + dGDP (R02090, EC 2.7.4.8). Catalysed by guanylate kinase: gmk.
  N6-Succino-2-amino-2'-deoxyadenylate => dZMP. N6-Succino-2-amino-2'-deoxyadenylate <=> dZMP + Fumarate (R12851, EC 4.3.2.2). Catalysed by adenylosuccinate lyase: purB.
  dZMP => dZDP. dZMP + ATP <=> dZDP + ADP (R12852, EC 2.7.4.8). Catalysed by guanylate kinase: gmk.
  dZDP => dZTP. dZDP + ATP <=> dZTP + ADP (R12853, EC 2.7.4.6). Catalysed by nucleoside-diphosphate kinase: ndk.
  Deoxyguanosine <=> Guanine. Deoxyguanosine + Orthophosphate <=> Guanine + 2-Deoxy-D-ribose 1-phosphate (R01969, EC 2.4.2.1). Catalysed by purine-nucleoside phosphorylase: deoD, punA.
  dGTP => Deoxyguanosine. dGTP + H2O <=> Deoxyguanosine + Triphosphate (R01856, EC 3.1.5.1). Catalysed by dGTPase: JIR001_11780.
  GTP => Guanosine 3'-diphosphate 5'-triphosphate. ATP + GTP <=> AMP + Guanosine 3'-diphosphate 5'-triphosphate (R00429, EC 2.7.6.5). Catalysed by GTP diphosphokinase / guanosine-3',5'-bis(diphosphate) 3'-diphosphatase: relA (JIR001_22980).
  Guanosine 3',5'-bis(diphosphate) <=> GDP. Guanosine 3',5'-bis(diphosphate) + H2O <=> GDP + Diphosphate (R00336, EC 3.1.7.2). Catalysed by GTP diphosphokinase / guanosine-3',5'-bis(diphosphate) 3'-diphosphatase: relA.
  IDP <=> ITP. ATP + IDP <=> ADP + ITP (R00722, EC 2.7.4.6). Catalysed by nucleoside-diphosphate kinase: ndk.
  ITP => IMP. ITP + H2O <=> IMP + Diphosphate (R00720, EC 3.6.1.66). Catalysed by XTP/dITP diphosphohydrolase: JIR001_09880, JIR001_29170.
  ADP-ribose => D-Ribose 5-phosphate. ADP-ribose + H2O <=> AMP + D-Ribose 5-phosphate (R01054, EC 3.6.1.13, 3.6.1.-). Catalysed by ADP-ribose diphosphatase: JIR001_14520.
  alpha-D-Ribose 1-phosphate <=> D-Ribose 5-phosphate (R01057, EC 5.4.2.2, 5.4.2.7). Catalysed by phosphoglucomutase: pgcA (JIR001_02320); phosphopentomutase: deoB (JIR001_14580), JIR001_11000; phosphomannomutase / phosphoglucomutase: JIR001_25130.
  XTP => Xanthosine 5'-phosphate. XTP + H2O <=> Xanthosine 5'-phosphate + Diphosphate (R02720, EC 3.6.1.66). Catalysed by XTP/dITP diphosphohydrolase: JIR001_09880, JIR001_29170.
  dIDP <=> dITP. ATP + dIDP <=> ADP + dITP (R03530, EC 2.7.4.6). Catalysed by nucleoside-diphosphate kinase: ndk.
  dITP => 2'-Deoxyinosine 5'-phosphate. dITP + H2O <=> 2'-Deoxyinosine 5'-phosphate + Diphosphate (R03531, EC 3.6.1.66). Catalysed by XTP/dITP diphosphohydrolase: JIR001_09880, JIR001_29170.
  2',3'-Cyclic AMP => 3'-AMP. 2',3'-Cyclic AMP + H2O <=> 3'-AMP (R03537, EC 3.1.4.16). Catalysed by 2',3'-cyclic-nucleotide 2'-phosphodiesterase / 3'-nucleotidase: JIR001_28310; 2',3'-cyclic-nucleotide 2'-phosphodiesterase: JIR001_17890.
  3'-AMP => Adenosine. 3'-AMP + H2O <=> Adenosine + Orthophosphate (R01562, EC 3.1.3.6). Catalysed by 2',3'-cyclic-nucleotide 2'-phosphodiesterase / 3'-nucleotidase: JIR001_28310.
  2',3'-Cyclic GMP => Guanosine 3'-phosphate. 2',3'-Cyclic GMP + H2O <=> Guanosine 3'-phosphate (R05135, EC 3.1.4.16). Catalysed by 2',3'-cyclic-nucleotide 2'-phosphodiesterase / 3'-nucleotidase: JIR001_28310; 2',3'-cyclic-nucleotide 2'-phosphodiesterase: JIR001_17890.
  Guanosine 3'-phosphate => Guanosine. Guanosine 3'-phosphate + H2O <=> Guanosine + Orthophosphate (R02148, EC 3.1.3.6). Catalysed by 2',3'-cyclic-nucleotide 2'-phosphodiesterase / 3'-nucleotidase: JIR001_28310.
  Sulfate => Adenylyl sulfate. ATP + Sulfate <=> Diphosphate + Adenylyl sulfate (R00529, EC 2.7.7.4). Catalysed by sulfate adenylyltransferase: sat (JIR001_25660).

## Modules complete in this genome
  De novo purine biosynthesis, PRPP + glutamine => IMP (M00048)
  Adenine ribonucleotide biosynthesis, IMP => ADP,ATP (M00049)
  Guanine ribonucleotide biosynthesis, IMP => GDP,GTP (M00050)
  Deoxyribonucleotide biosynthesis, ADP/GDP/CDP/UDP => dATP/dGTP/dCTP/dUTP (M00053)
  PRPP biosynthesis, ribose-5P => PRPP (M00005)
